Nitrate reduction (denitrification) in Pseudosulfitobacter pseudonitzschiae

Class: Nitrogen metabolism. Proteins placed by automatic annotation (unreviewed entries).

Sub-pathway: dinitrogen from nitrate
Step 2 of 4: nitrite reductase (NO-forming) (EC 1.7.2.1). Genes: nirK (SULPSESMR1_04749, A0A221K6H0)
  nitric oxide + Fe(III)-[cytochrome c] + H2O = Fe(II)-[cytochrome c] + nitrite + 2 H(+) [RHEA:15233]
